Pathway: Exopolysaccharide biosynthesis - Isoptericola variabilis
KEGG pathway iva00543
Organism: Isoptericola variabilis (Prokaryotes > Bacteria > Actinomycetota > Isoptericola)
Genes are placed on KEGG's reference pathway by orthology. The organism may not use every step.
Class: Metabolism > Glycan biosynthesis and metabolism

Genes
* Isova_2308: Glycosyl transferase, family 4, conserved region-containing protein [K02851; EC 2.7.8.33, 2.7.8.35]
* Isova_1081: serine O-acetyltransferase [K00640; EC 2.3.1.30]
